Glyoxylate and dicarboxylate metabolism - Vibrio coralliilyticus RE98
KEGG pathway vcy00630
Organism: Vibrio coralliilyticus RE98 (Prokaryotes > Bacteria > other Gammaproteobacteria > Vibrio)
Genes are placed on KEGG's reference pathway by orthology. The organism may not use every step.
Class: Metabolism > Carbohydrate metabolism

## Glyoxylate cycle (module M00012, complete in this genome)
1. Acetyl-CoA + Oxaloacetate <=> Citrate. Citrate + CoA <=> Acetyl-CoA + H2O + Oxaloacetate (R00351, EC 2.3.3.1, 2.3.3.5). Catalysed by citrate synthase: gltA (IX92_03195); 2-methylcitrate synthase: IX92_06665.
2. Citrate <=> cis-Aconitate. Citrate <=> cis-Aconitate + H2O (R01325, EC 4.2.1.3). Catalysed by aconitate hydratase 2 / 2-methylisocitrate dehydratase: IX92_12785.
3. cis-Aconitate <=> Isocitrate. Isocitrate <=> cis-Aconitate + H2O (R01900, EC 4.2.1.3). Catalysed by aconitate hydratase 2 / 2-methylisocitrate dehydratase: IX92_12785.
4. Isocitrate => Glyoxylate. Isocitrate <=> Succinate + Glyoxylate (R00479, EC 4.1.3.1). Catalysed by isocitrate/methylisocitrate lyase: IX92_02545.
5. Acetyl-CoA + Glyoxylate <=> (S)-Malate. (S)-Malate + CoA <=> Acetyl-CoA + H2O + Glyoxylate (R00472, EC 2.3.3.9). Catalysed by malate synthase: IX92_02540, IX92_16170.
6. (S)-Malate <=> Oxaloacetate. (S)-Malate + NAD+ <=> Oxaloacetate + NADH + H+ (R00342, EC 1.1.1.37). Catalysed by malate dehydrogenase: IX92_01165.

## Further reactions
  Acetyl-CoA => Acetoacetyl-CoA. 2 Acetyl-CoA <=> CoA + Acetoacetyl-CoA (R00238, EC 2.3.1.9). Catalysed by acetyl-CoA C-acetyltransferase: IX92_08975, IX92_19705, IX92_21220.
  Acetoacetyl-CoA => (R)-3-Hydroxybutanoyl-CoA. (R)-3-Hydroxybutanoyl-CoA + NADP+ <=> Acetoacetyl-CoA + NADPH + H+ (R01977, EC 1.1.1.36). Catalysed by acetoacetyl-CoA reductase: IX92_19700.
  2-Phosphoglycolate => Glycolate. 2-Phosphoglycolate + H2O <=> Glycolate + Orthophosphate (R01334, EC 3.1.3.18). Catalysed by phosphoglycolate phosphatase: IX92_14125, IX92_24550.
  Glyoxylate + L-Glutamate => 2-Oxoglutarate + Glycine. Glycine + 2-Oxoglutarate <=> Glyoxylate + L-Glutamate (R00372, EC 2.6.1.44). Catalysed by alanine-glyoxylate transaminase / serine-glyoxylate transaminase / serine-pyruvate transaminase: IX92_13565.
  Glyoxylate => Glycine. L-Alanine + Glyoxylate <=> Pyruvate + Glycine (R00369, EC 2.6.1.44). Catalysed by alanine-glyoxylate transaminase / serine-glyoxylate transaminase / serine-pyruvate transaminase: IX92_13565.
  Glycine => L-Serine. 5,10-Methylenetetrahydrofolate + Glycine + H2O <=> Tetrahydrofolate + L-Serine (R00945, EC 2.1.2.1). Catalysed by glycine hydroxymethyltransferase: glyA (IX92_11650), glyA (IX92_17980).
  L-Serine + Glyoxylate <=> Hydroxypyruvate + Glycine (R00588, EC 2.6.1.45). Catalysed by alanine-glyoxylate transaminase / serine-glyoxylate transaminase / serine-pyruvate transaminase: IX92_13565.
  Hydroxypyruvate => D-Glycerate. D-Glycerate + NAD+ <=> Hydroxypyruvate + NADH + H+ (R01388, EC 1.1.1.29). Catalysed by glycerate dehydrogenase: IX92_01215.
  Glycine => Ammonia. Glycine + Tetrahydrofolate + NAD+ <=> 5,10-Methylenetetrahydrofolate + Ammonia + CO2 + NADH + H+ (R01221, EC 1.4.1.27). Catalysed by glycine cleavage system P protein (glycine dehydrogenase): IX92_17970; dihydrolipoyl dehydrogenase: IX92_12870, IX92_14195; glycine cleavage system T protein (aminomethyltransferase): gcvT (IX92_17990).
  Glyoxylate => 2-Hydroxy-3-oxopropanoate. 2 Glyoxylate <=> 2-Hydroxy-3-oxopropanoate + CO2 (R00013, EC 4.1.1.47). Catalysed by tartronate-semialdehyde synthase: IX92_16175.
  Formate <=> CO2. Formate + NAD+ <=> H+ + CO2 + NADH (R00519, EC 1.17.1.9). Catalysed by formate dehydrogenase major subunit: IX92_07490; formate dehydrogenase iron-sulfur subunit: IX92_07485; formate dehydrogenase subunit gamma: IX92_07480.
  Glycolate <=> Glyoxylate. Glycolate + NAD+ <=> Glyoxylate + NADH + H+ (R00717, EC 1.1.1.29). Catalysed by glycerate dehydrogenase: IX92_01215.
  L-Glutamate => L-Glutamine. ATP + L-Glutamate + Ammonia <=> ADP + Orthophosphate + L-Glutamine (R00253, EC 6.3.1.2). Catalysed by glutamine synthetase: glnA (IX92_15675).
  Hydroxypyruvate <=> 2-Hydroxy-3-oxopropanoate (R01394, EC 5.3.1.22). Catalysed by hydroxypyruvate isomerase: IX92_16180.
  D-Glycerate => 2-Phospho-D-glycerate. D-Glycerate + ATP <=> 2-Phospho-D-glycerate + ADP (R08572, EC 2.7.1.165). Catalysed by glycerate 2-kinase: IX92_07950.
  Acetate => Acetyl-CoA. ATP + Acetate + CoA <=> AMP + Diphosphate + Acetyl-CoA (R00235, EC 6.2.1.1). Catalysed by acetyl-CoA synthetase: IX92_14930.
  4-Hydroxy-2-oxoglutarate <=> Pyruvate + Glyoxylate (R00470, EC 4.1.3.42). Catalysed by 2-dehydro-3-deoxyphosphogluconate aldolase / (4S)-4-hydroxy-2-oxoglutarate aldolase: IX92_16350, IX92_20715.
  N-Formylderivatives => Formate. 10-Formyltetrahydrofolate + H2O <=> Formate + Tetrahydrofolate (R00944, EC 3.5.1.10). Catalysed by formyltetrahydrofolate deformylase: IX92_04160, IX92_21380.

## Modules complete in this genome
  Glyoxylate cycle (M00012)
  Glycine cleavage system (M00621)
